Virion - Hepatitis viruses - Pomacea canaliculata (golden apple snail)
KEGG pathway pcan03272
Organism: Pomacea canaliculata (golden apple snail) (Eukaryotes > Animals > other Protostomes > Mollusks)
The steps and any description are KEGG's general ones. This genome's genes are matched to them by orthology.
Class: Genetic Information Processing > Information processing in viruses

Genes
  112561120: LOW QUALITY PROTEIN: epidermal growth factor receptor-like [K04361; EC 2.7.10.1]
  112559608: LOW QUALITY PROTEIN: scavenger receptor class [K13885]
  112559552: CD9 antigen-like [K06460]
  112564177: CD9 antigen-like [K06460]
  112563665: CD9 antigen-like isoform X1 [K06460]
  112555367: LAMP family protein lmp-1-like [K06528]
  112556602: programmed cell death 6-interacting protein-like isoform X1 [K12200]
  112566541: IST1 homolog [K19476]
  112553503: charged multivesicular body protein 1a-like [K12197]
  112567159: charged multivesicular body protein 1b-like [K12197]
  112576669: charged multivesicular body protein 4b-like [K12194]
  112565014: charged multivesicular body protein 7-like [K15053]
  112576788: vacuolar protein sorting-associated protein 4B-like [K12196]
  112553414: vacuolar protein sorting-associated protein 4B-like [K12196]
  112555048: LOW QUALITY PROTEIN: vacuolar protein sorting-associated protein 4A-like [K12196]
  112558210: CD63 antigen-like [K06497]
  112565589: tumor susceptibility gene 101 protein-like isoform X1 [K12183]
  112565590: LOW QUALITY PROTEIN: tumor susceptibility gene 101 protein-like [K12183]
